Organism: Glycine max
Source: MapMan bin assignment (MapMan store resource 533)

Methyl-tetrahydrofolate-dependent synthase (8):
- glyma.17g188000
- LOC100775388 (5-methyltetrahydropteroyltriglutamate--homocysteine methyltransferase)
- LOC100776541 (5-methyltetrahydropteroyltriglutamate--homocysteine methyltransferase 1)
- LOC100779947 (5-methyltetrahydropteroyltriglutamate--homocysteine methyltransferase 1)
- LOC100802039 (putative cobalamin-independent methionine synthase)
- LOC100807833 (5-methyltetrahydropteroyltriglutamate--homocysteine methyltransferase)
- LOC100811317 (5-methyltetrahydropteroyltriglutamate--homocysteine methyltransferase)
- LOC547643 (methionine synthase)

MapMan bin: Amino acid metabolism > aspartate group amino acid biosynthesis > aspartate-derived amino acids > methionine > L-homocysteine S-methyltransferase activities
Identifier: 4.2.2.6.2
Parent bin: Amino acid metabolism > aspartate group amino acid biosynthesis > aspartate-derived amino acids > methionine
Child terms with annotated genes: Amino acid metabolism > aspartate group amino acid biosynthesis > aspartate-derived amino acids > methionine > L-homocysteine S-methyltransferase activities > methyl-tetrahydrofolate-dependent methionine synthase (8)
